A KEGG organism pathway
Organism: Thermovibrio ammonificans (Prokaryotes > Bacteria > Aquificota > Thermovibrio)
The steps and any description are KEGG's general ones. This genome's genes are matched to them by orthology.

## Genes
- Theam_0852: D-alanine/D-alanine ligase [K01921; EC 6.3.2.4]
- Theam_0331: alanine racemase [K01775; EC 5.1.1.1]
- Theam_0853: UDP-N-acetylmuramoylalanyl-D-glutamyl-2,6-diaminopimelate/D-alanyl-D-alanyl ligase [K01929; EC 6.3.2.10]
- Theam_0455: phospho-N-acetylmuramoyl-pentapeptide-transferase [K01000; EC 2.7.8.13]
- Theam_0958: UDP-N-acetylglucosamine--N-acetylmuramyl-(pentapeptide) pyrophosphoryl-undecaprenol N-acetylglucosamine transferase [K02563; EC 2.4.1.227]

The pathway described above: Vancomycin resistance - Thermovibrio ammonificans
KEGG pathway tam01502
Class: Human Diseases > Drug resistance: antimicrobial

Vancomycin (VCM) is a glycopeptide antibiotic agent that inhibits the synthesis of peptidolgycan in the production of bacterial cell walls. It is active in most Gram-positive bacteria and acts by binding to the D-Ala-D-Ala C-terminus of pentapeptide, thus blocking the addition of subunits to the peptidoglycan backbone. The resistance to VCM was first described among enterococci in the late 1980s in Europe. Subsequently, vancomycin-resistant enteococci (VRE) have been observed in many countries. The genes encoding resistance are carried on plasmids that can tranfer themselves from cell to cell and on tranponsons that can jump from plamids to the chromosome. Up to now, at least six resistance operon types are characterized, namely VanA, VanB, VanC, VanD, VanE and VanG. The VanA and VanB operons are detected on plasmids or in the chromosome, whereas the rest are found in the chromosome. In addition, Streptomyces, which is non-pathogenic, non-glycopeptide-producing actinomycete, also shows high-level resistance to VCM. In Streptomyces, novel genes (vanK and vanJ) are characterized with no counterparts found in the resistance clusters of pathogenic bacteria. The expression of vancomycin resistance pathway is induced by the VanS-VanR two component system, and D-Ala-D-Lac or D-Ala-D-Ser dipsipeptides are formed in place of D-Ala-D-Ala dipeptide. Thus, VCM cannot bind to pentadepsipeptide[D-Lac] or pentadepsipeptide[D-Ser]. The D-Ala-D-Lac variation shows high levels of resistance to VCM, especially in VanA type, wheras the D-Ala-D-Ser variation shows low levels of resistance. The modified pepidoglycan can interact with cross-linking enzymes (PBPs), thus cell wall is successfully formed.
